Organism: Lutimaribacter pacificus. Proteins placed by automatic annotation (unreviewed entries).

Sub-pathway: (R)-lactate from methylglyoxal
Step 2 of 2: hydroxyacylglutathione hydrolase (EC 3.1.2.6). Genes: gloB (SAMN05444142_102482, A0A1H0H1E6)
  an S-(2-hydroxyacyl)glutathione + H2O = a 2-hydroxy carboxylate + glutathione + H(+) [RHEA:21864]

Pathway: methylglyoxal degradation (secondary metabolite metabolism) in Lutimaribacter pacificus.
